EMBL GEMs Methylotenera versatilis 301: PHAs Metabolism
Organism: Methylotenera versatilis 301
10 reactions and 1 gene.
The model file names no subsystems; reactions are grouped by the subsystem or pathway that their identifiers have in BiGG, VMH, KEGG or MetaCyc, so a group may be only a fragment of its pathway.

1. 3 Hydroxyacyl ACPCoA Transacylase
   (R)-3-Hydroxydecanoyl-[acyl-carrier protein] + CoA <=> Acyl carrier protein + (R)-Hydroxydecanoyl-CoA  (cytosol)

2. 3 Hydroxyacyl ACPCoA Transacylase
   (R)-3-Hydroxydodecanoyl-[acyl-carrier protein] + CoA <=> Acyl carrier protein + (R)-3-Hydroxydodecanoyl-CoA  (cytosol)

3. 3 Hydroxyacyl ACPCoA Transacylase
   (R)-3-Hydroxytetradecanoyl-[acyl-carrier protein] + CoA <=> Acyl carrier protein + (R)-3-hydroxytetradecanoyl-coa  (cytosol)

4. 3 Hydroxyacyl ACPCoA Transacylase
   (R)-3-Hydroxyhexanoyl-[acyl-carrier protein] + CoA <=> Acyl carrier protein + (R)-Hydroxyhexanoyl-CoA  (cytosol)

5. 3 Hydroxyacyl ACPCoA Transacylase
   (R)-3-Hydroxyoctanoyl-[acyl-carrier protein] + CoA <=> Acyl carrier protein + (R)-Hydroxyoctanoyl-CoA  (cytosol)

6. 3R  3 Hydroxyacyl CoANADP oxidoreductase, EC 1.1.1.36
   3-Oxooctanoyl-CoA + H+ + NADPH <=> NADP+ + (R)-Hydroxyoctanoyl-CoA  (cytosol)
   Genes: WP_013148034.1

7. 3R  3 Hydroxyacyl CoANADP oxidoreductase, EC 1.1.1.36
   3-Oxohexanoyl-CoA + H+ + NADPH <=> NADP+ + (R)-Hydroxyhexanoyl-CoA  (cytosol)
   Genes: WP_013148034.1

8. 3R  3 Hydroxyacyl CoANADP oxidoreductase, EC 1.1.1.36
   3-Oxotetradecanoyl-CoA + H+ + NADPH <=> NADP+ + (R)-3-hydroxytetradecanoyl-coa  (cytosol)
   Genes: WP_013148034.1

9. R  Hydroxyacyl CoANADP oxidoreductase
   3-Oxododecanoyl-CoA + H+ + NADPH <=> NADP+ + (R)-3-Hydroxydodecanoyl-CoA  (cytosol)
   Genes: WP_013148034.1

10. 3R  3 Hydroxyacyl CoANADP oxidoreductase, EC 1.1.1.36
   3-Oxodecanoyl-CoA + H+ + NADPH <=> NADP+ + (R)-Hydroxydecanoyl-CoA  (cytosol)
   Genes: WP_013148034.1